Pathway: Folate biosynthesis - Mesocricetus auratus (golden hamster)
KEGG pathway maua00790
Organism: Mesocricetus auratus (golden hamster) (Eukaryotes > Animals > Mammals > Rodents)
The steps and any description are KEGG's general ones. This genome's genes are matched to them by orthology.
Class: Metabolism > Metabolism of cofactors and vitamins

## Tetrahydrobiopterin biosynthesis, GTP => BH4 (module M00842, complete in this genome)
1. GTP => Formamidopyrimidine nucleoside triphosphate. GTP + H2O <=> Formamidopyrimidine nucleoside triphosphate (R00428, EC 3.5.4.16). Catalysed by GTP cyclohydrolase IA: Gch1 (101829850).
2. Formamidopyrimidine nucleoside triphosphate => 2,5-Diaminopyrimidine nucleoside triphosphate. Formamidopyrimidine nucleoside triphosphate + H2O <=> 2,5-Diaminopyrimidine nucleoside triphosphate + Formate (R05046, EC 3.5.4.16). Catalysed by GTP cyclohydrolase IA: Gch1.
3. 2,5-Diaminopyrimidine nucleoside triphosphate <=> 2,5-Diamino-6-(5'-triphosphoryl-3',4'-trihydroxy-2'-oxopentyl)-amino-4-oxopyrimidine (R05048, EC 3.5.4.16). Catalysed by GTP cyclohydrolase IA: Gch1.
4. 2,5-Diamino-6-(5'-triphosphoryl-3',4'-trihydroxy-2'-oxopentyl)-amino-4-oxopyrimidine => 7,8-Dihydroneopterin 3'-triphosphate. 7,8-Dihydroneopterin 3'-triphosphate + H2O <=> 2,5-Diamino-6-(5'-triphosphoryl-3',4'-trihydroxy-2'-oxopentyl)-amino-4-oxopyrimidine (R04639, EC 3.5.4.16). Catalysed by GTP cyclohydrolase IA: Gch1.
5. 7,8-Dihydroneopterin 3'-triphosphate => 6-Pyruvoyltetrahydropterin. 7,8-Dihydroneopterin 3'-triphosphate <=> 6-Pyruvoyltetrahydropterin + Triphosphate (R04286, EC 4.2.3.12). Catalysed by 6-pyruvoyltetrahydropterin/6-carboxytetrahydropterin synthase: Pts (101824416).
6. 6-Pyruvoyltetrahydropterin => Tetrahydrobiopterin. Tetrahydrobiopterin + 2 NADP+ <=> 6-Pyruvoyltetrahydropterin + 2 NADPH + 2 H+ (R08208, EC 1.1.1.153). Catalysed by sepiapterin reductase: 101830960.

## Molybdenum cofactor biosynthesis, GTP => molybdenum cofactor (module M00880, complete in this genome)
1. GTP => (8S)-3',8-Cyclo-7,8-dihydroguanosine 5'-triphosphate. GTP + S-Adenosyl-L-methionine + Reduced acceptor <=> (8S)-3',8-Cyclo-7,8-dihydroguanosine 5'-triphosphate + 5'-Deoxyadenosine + L-Methionine + Acceptor (R09394, EC 4.1.99.22). Catalysed by GTP 3',8-cyclase / cyclic pyranopterin monophosphate synthase: Mocs1 (101836201).
2. (8S)-3',8-Cyclo-7,8-dihydroguanosine 5'-triphosphate => Precursor Z. (8S)-3',8-Cyclo-7,8-dihydroguanosine 5'-triphosphate + H2O <=> Precursor Z + Diphosphate (R11372, EC 4.6.1.17). Catalysed by GTP 3',8-cyclase / cyclic pyranopterin monophosphate synthase: Mocs1.
3. Precursor Z => Molybdopterin. Precursor Z + 2 Thiocarboxy-[sulfur-carrier protein] <=> Molybdopterin + 2 Sulfur-carrier protein (R09395, EC 2.8.1.12). Catalysed by molybdopterin synthase catalytic subunit: Mocs2 (101835876), 121143293.
4. Molybdopterin => Adenylated molybdopterin. ATP + Molybdopterin <=> Diphosphate + Adenylated molybdopterin (R09726, EC 2.7.7.75). Catalysed by gephyrin: Gphn (101825480).
5. Adenylated molybdopterin => Molybdoenzyme molybdenum cofactor. Adenylated molybdopterin + Molybdate <=> Molybdoenzyme molybdenum cofactor + AMP + H2O (R09735, EC 2.10.1.1). Catalysed by gephyrin: Gphn.

## Tetrahydrofolate biosynthesis, GTP => THF (module M00126, partly present)
1. GTP => Formamidopyrimidine nucleoside triphosphate. Reaction R00428 (Gch1), as in step 1 of module M00842.
2. Formamidopyrimidine nucleoside triphosphate => 2,5-Diaminopyrimidine nucleoside triphosphate. Reaction R05046 (Gch1), as in step 2 of module M00842.
3. 2,5-Diaminopyrimidine nucleoside triphosphate => 2,5-Diamino-6-(5'-triphosphoryl-3',4'-trihydroxy-2'-oxopentyl)-amino-4-oxopyrimidine. Reaction R05048 (Gch1), as in step 3 of module M00842.
4. 2,5-Diamino-6-(5'-triphosphoryl-3',4'-trihydroxy-2'-oxopentyl)-amino-4-oxopyrimidine => 7,8-Dihydroneopterin 3'-triphosphate. Reaction R04639 (Gch1), as in step 4 of module M00842.
5. 7,8-Dihydroneopterin 3'-triphosphate => Dihydroneopterin phosphate. Reaction R04638. No gene is listed for this step.
6. Dihydroneopterin phosphate => 7,8-Dihydroneopterin. Reaction R04621. No gene is listed for this step.
* Alternative to steps 5-6: 7,8-Dihydroneopterin 3'-triphosphate => 7,8-Dihydroneopterin. 7,8-Dihydroneopterin 3'-triphosphate + 3 H2O <=> 7,8-Dihydroneopterin + 3 Orthophosphate (R04620, EC 3.1.3.1). Catalysed by alkaline phosphatase: Alpl (101828395), Alpi (101831520), 101831791.
7. 7,8-Dihydroneopterin => 6-(Hydroxymethyl)-7,8-dihydropterin. Reaction R03504. No gene is listed for this step.
8. 6-(Hydroxymethyl)-7,8-dihydropterin => 6-Hydroxymethyl-7,8-dihydropterin diphosphate. Reaction R03503. No gene is listed for this step.
9. From the product of step 7: 6-(Hydroxymethyl)-7,8-dihydropterin => Dihydropteroate. Reaction R03066. No gene is listed for this step.
10. From the product of step 8: 6-Hydroxymethyl-7,8-dihydropterin diphosphate => Dihydropteroate. Reaction R03067. No gene is listed for this step.
11. Dihydropteroate => Dihydrofolate. ATP + Dihydropteroate + L-Glutamate <=> ADP + Orthophosphate + Dihydrofolate (R02237, EC 6.3.2.17). Catalysed by folylpolyglutamate synthase: Fpgs (101833219).
12. Dihydrofolate <=> Tetrahydrofolate. Tetrahydrofolate + NAD+ <=> Dihydrofolate + NADH + H+ (R00936, EC 1.5.1.3). Catalysed by dihydrofolate reductase: Dhfr (101828683). Alternatively: Tetrahydrofolate + NADP+ <=> Dihydrofolate + NADPH + H+ (R00939, EC 1.5.1.3). Catalysed by dihydrofolate reductase: Dhfr.

## Further reactions
* 7,8-Dihydroneopterin 3'-triphosphate => 6-Carboxy-5,6,7,8-tetrahydropterin. 7,8-Dihydroneopterin 3'-triphosphate + H2O <=> 6-Carboxy-5,6,7,8-tetrahydropterin + Acetaldehyde + Triphosphate (R09959, EC 4.1.2.50). Catalysed by 6-pyruvoyltetrahydropterin/6-carboxytetrahydropterin synthase: Pts.
* Dihydrofolate <=> Folate. Dihydrofolate + NAD+ <=> Folate + NADH + H+ (R02235, EC 1.5.1.3). Catalysed by dihydrofolate reductase: Dhfr.
* Folate => Tetrahydrofolate. Tetrahydrofolate + 2 NAD+ <=> Folate + 2 NADH + 2 H+ (R00937, EC 1.5.1.3). Catalysed by dihydrofolate reductase: Dhfr.
* Tetrahydrofolate <=> THF-L-glutamate. ATP + Tetrahydrofolate + L-Glutamate <=> ADP + Orthophosphate + THF-L-glutamate (R00942, EC 6.3.2.17). Catalysed by folylpolyglutamate synthase: Fpgs.
* Folate => Tetrahydrofolate. Tetrahydrofolate + 2 NADP+ <=> Folate + 2 NADPH + 2 H+ (R00940, EC 1.5.1.3). Catalysed by dihydrofolate reductase: Dhfr.
* Dihydrofolate <=> Folate. Dihydrofolate + NADP+ <=> Folate + NADPH + H+ (R02236, EC 1.5.1.3). Catalysed by dihydrofolate reductase: Dhfr.
* 6-Pyruvoyltetrahydropterin => 6-Lactoyl-5,6,7,8-tetrahydropterin. 6-Lactoyl-5,6,7,8-tetrahydropterin + NADP+ <=> 6-Pyruvoyltetrahydropterin + NADPH + H+ (R04285, EC 1.1.1.184, 1.1.1.21). Catalysed by aldehyde reductase: Akr1b10 (101824903), 101840308, Akr1b10 (101840583), 110343175; carbonyl reductase 1: 121141872, 121141873, 121141874.
* 6-Lactoyl-5,6,7,8-tetrahydropterin => Tetrahydrobiopterin. Tetrahydrobiopterin + NADP+ <=> 6-Lactoyl-5,6,7,8-tetrahydropterin + NADPH + H+ (R01813, EC 1.1.1.153). Catalysed by sepiapterin reductase: 101830960.
* Tetrahydrobiopterin => 4a-Hydroxytetrahydrobiopterin. L-Phenylalanine + Tetrahydrobiopterin + Oxygen <=> L-Tyrosine + 4a-Hydroxytetrahydrobiopterin (R07211, EC 1.14.16.1). Catalysed by phenylalanine-4-hydroxylase: Pah (101822550).
* 4a-Hydroxytetrahydrobiopterin => Dihydrobiopterin. 4a-Hydroxytetrahydrobiopterin <=> Dihydrobiopterin + H2O (R04734, EC 4.2.1.96). Catalysed by 4a-hydroxytetrahydrobiopterin dehydratase: Pcbd2 (101829542), Pcbd1 (101844020).
* Dihydrobiopterin <=> Tetrahydrobiopterin. Dihydrobiopterin + NADH + H+ <=> Tetrahydrobiopterin + NAD+ (R01793, EC 1.5.1.34). Catalysed by dihydropteridine reductase: Qdpr (101834876).
* Tetrahydrobiopterin => 4a-Hydroxytetrahydrobiopterin. L-Tyrosine + Tetrahydrobiopterin + Oxygen <=> 3,4-Dihydroxy-L-phenylalanine + 4a-Hydroxytetrahydrobiopterin (R07212, EC 1.14.16.2). Catalysed by tyrosine 3-monooxygenase: Th (101823328).
* Tetrahydrobiopterin => 4a-Hydroxytetrahydrobiopterin. L-Tryptophan + Tetrahydrobiopterin + Oxygen <=> 5-Hydroxy-L-tryptophan + 4a-Hydroxytetrahydrobiopterin (R07213, EC 1.14.16.4). Catalysed by tryptophan 5-monooxygenase: Tph1 (101833802), Tph2 (101838885).
* Dihydrobiopterin <=> Tetrahydrobiopterin. Dihydrobiopterin + NADPH + H+ <=> Tetrahydrobiopterin + NADP+ (R01794, EC 1.5.1.34). Catalysed by dihydropteridine reductase: Qdpr.
* 7,8-Dihydrobiopterin => Tetrahydrobiopterin. Tetrahydrobiopterin + NADP+ <=> 7,8-Dihydrobiopterin + NADPH + H+ (R11765, EC 1.5.1.3). Catalysed by dihydrofolate reductase: Dhfr.
* Sepiapterin => 7,8-Dihydrobiopterin. 7,8-Dihydrobiopterin + NADP+ <=> Sepiapterin + NADPH + H+ (R02975, EC 1.1.1.153, 1.1.1.184). Catalysed by sepiapterin reductase: 101830960; carbonyl reductase 1: 121141872, 121141873, 121141874.
* 6-Pyruvoyltetrahydropterin => 6-(1'-Hydroxy-2'-oxopropyl)-tetrahydropterin. 6-(1'-Hydroxy-2'-oxopropyl)-tetrahydropterin + NADP+ <=> 6-Pyruvoyltetrahydropterin + NADPH + H+ (R11763, EC 1.1.1.153, 1.1.1.213). Catalysed by sepiapterin reductase: 101830960; aldo-keto reductase family 1 member C3: 101841267.
* 6-(1'-Hydroxy-2'-oxopropyl)-tetrahydropterin => Tetrahydrobiopterin. Tetrahydrobiopterin + NADP+ <=> 6-(1'-Hydroxy-2'-oxopropyl)-tetrahydropterin + NADPH + H+ (R11764, EC 1.1.1.21). Catalysed by aldehyde reductase: Akr1b10, 101840308, 110343175.
* Molybdoenzyme molybdenum cofactor => Thio-molybdenum cofactor. Molybdoenzyme molybdenum cofactor + L-Cysteine + Reduced acceptor + H+ <=> Thio-molybdenum cofactor + L-Alanine + H2O + Acceptor (R11583, EC 2.8.1.9). Catalysed by molybdenum cofactor sulfurtransferase: Mocos (101825284).
* THF-polyglutamate <=> THF-polyglutamate. ATP + THF-polyglutamate(n) + L-Glutamate <=> ADP + Orthophosphate + THF-polyglutamate(n+1) (R04241, EC 6.3.2.17). Catalysed by folylpolyglutamate synthase: Fpgs.
* THF-polyglutamate => Tetrahydrofolate. THF-polyglutamate + (n-1) H2O <=> Tetrahydrofolate + (n-1) L-Glutamate (R04242, EC 3.4.19.9). Catalysed by gamma-glutamyl hydrolase: Ggh (101825803).

## Modules complete in this genome
* Tetrahydrobiopterin biosynthesis, GTP => BH4 (M00842)
* Molybdenum cofactor biosynthesis, GTP => molybdenum cofactor (M00880)
